One subsystem of Chlorella Ohadii GEM (fayazsoleymani/c_ohadii_GEM), a genome-scale metabolic model of Chlorella ohadii: 6 reactions and 9 genes.

reaction | equation | compartment | EC | gene rule | PMID
glutamine-dependent NAD(+) synthetase;NAD+ synthetase, glutamine dependent;NAD synthetase (glutamine dependent);glutamine-dependent NAD synthase | nicotinate adenine dinucleotide + H2O + ATP + L-glutamine => AMP + NAD+ + diphosphate + H+ + L-glutamate | cytoplasm | 6.3.5.1 | KAI7835944.1 | -
NMN 5'-nucleotidase;beta-nicotinamide D-ribonucleotide phosphohydrolase | beta-nicotinamide D-ribonucleotide + H2O => 1-(beta-D ribofuranosyl)nicotinamide + phosphate | cytoplasm | 3.1.3.5 | KAI7841826.1 or KAI7843965.1 | -
nicotinamide ribose nucleosidase | 1-(beta-D ribofuranosyl)nicotinamide + H2O => D-Ribofuranose + nicotinamide + H+ | cytoplasm | 3.2.2.3 | KAI7841493.1 or KAI7845743.1 | -
nicotinamidase;nicotinamide amidase | nicotinamide + H2O => ammonium + nicotinate | cytoplasm | 3.5.1.19 | KAI7839868.1 | -
nicotinamide mononucleotide adenylyltransferase;nicotinate mononucleotide adenylyltransferase;nicotinate nucleotide adenylyltransferase;nicotinate-mononucleotide adenylyltransferase | ATP + H+ + beta-nicotinate D-ribonucleotide => diphosphate + nicotinate adenine dinucleotide | mitochondrion | 2.7.7.18 | KAI7842112.1 or KAI7842113.1 | -
NAD pyrophosphatase;NADH pyrophosphatase | H2O + NAD+ => 2 H+ + AMP + beta-nicotinamide D-ribonucleotide | mitochondrion | 3.6.1.22 | KAI7840059.1 | -

Subsystem: pyridine nucleotide cycling (plants)